MapMan bin: RNA processing > pre-mRNA splicing > U2-type-intron-specific major spliceosome > U1 small nuclear ribonucleoprotein particle (snRNP) > accessory protein activities > pre-mRNA-processing protein (LUC7)
Species: Marchantia polymorpha
Database: MapMan bin assignment (PLAZA 5.0)
Identifier: 16.2.1.1.5.2
Parent bin: RNA processing > pre-mRNA splicing > U2-type-intron-specific major spliceosome > U1 small nuclear ribonucleoprotein particle (snRNP) > accessory protein activities

Genes assigned to this bin (3):
- Mapoly0012s0200
- Mapoly0021s0077
- Mapoly0074s0043
